Lipid IV(A) biosynthesis in Blastopirellula retiformator

Class: Glycolipid biosynthesis. Proteins placed by automatic annotation (unreviewed entries).

Sub-pathway: lipid IV(A) from (3R)-3-hydroxytetradecanoyl-[acyl-carrier-protein] and UDP-N-acetyl-alpha-D-glucosamine
Step 2 of 6: UDP-3-O-acyl-N-acetylglucosamine deacetylase (EC 3.5.1.108). Genes: lpxC (Enr8_23510, A0A5C5VBF6)
  a UDP-3-O-[(3R)-3-hydroxyacyl]-N-acetyl-alpha-D-glucosamine + H2O = a UDP-3-O-[(3R)-3-hydroxyacyl]-alpha-D-glucosamine + acetate [RHEA:67816]
Step 6 of 6: tetraacyldisaccharide 4'-kinase (EC 2.7.1.130). Genes: lpxK (Enr8_11010, A0A5C5VP31)
  a lipid A disaccharide + ATP = a lipid IVA + ADP + H(+) [RHEA:67840]
